Sphingolipid metabolism - Mycobacterium novum
KEGG pathway mnm00600
Organism: Mycobacterium novum (Prokaryotes > Bacteria > Actinomycetota > Mycobacterium)
Derived from the reference map by orthology, which does not show that the pathway is active here.
Only part of this genome's gene assignments is listed here.
Class: Metabolism > Lipid metabolism

[Reactions]
- N-Acylsphingosine => Sphingosine. N-Acylsphingosine + H2O <=> Fatty acid + Sphingosine (R01494, EC 3.5.1.23). Catalysed by neutral ceramidase: MNVM_40560.
- Sphingosine 1-phosphate => Ethanolamine phosphate. Sphingosine 1-phosphate <=> Ethanolamine phosphate + Hexadecenal (R06516, EC 4.1.2.27). Catalysed by sphinganine-1-phosphate aldolase: MNVM_03430.
- Dihydroceramide => Sphinganine. Dihydroceramide + H2O <=> Fatty acid + Sphinganine (R06518, EC 3.5.1.23). Catalysed by neutral ceramidase: MNVM_40560.
- Sphinganine 1-phosphate => Ethanolamine phosphate. Sphinganine 1-phosphate <=> Ethanolamine phosphate + Hexadecanal (R02464, EC 4.1.2.27). Catalysed by sphinganine-1-phosphate aldolase: MNVM_03430.
- Phytoceramide => Phytosphingosine. Phytoceramide + H2O <=> Fatty acid + Phytosphingosine (R06528, EC 3.5.1.23). Catalysed by neutral ceramidase: MNVM_40560.
